Organism: Duncaniella sp. C9, genome GCF_004803935.1 (Bacteroidota); 7 of 8 orthologous groups of one pathway present.

- PlsC, 1-acyl-sn-glycerol-3-phosphate acyltransferase (COG0204; EC 2.3.1.51): E7745_RS06675 (WP_123398357.1, 242 aa), E7745_RS08945 (WP_123399162.1, 178 aa)
  a 1-acyl-sn-glycero-3-phosphate + an acyl-CoA = a 1,2-diacyl-sn-glycero-3-phosphate + CoA
- CdsA, CDP-diglyceride synthetase (COG0575; EC 2.7.7.41): E7745_RS10540 (WP_107031428.1, 286 aa)
  a 1,2-diacyl-sn-glycero-3-phosphate + CTP + H(+) = a CDP-1,2-diacyl-sn-glycerol + diphosphate
- Cls, Phosphatidylserine/phosphatidylglycerophosphate/cardiolipin synthase (COG1502; EC 2.7.8.8): E7745_RS08305 (WP_240740275.1, 350 aa)
  a CDP-1,2-diacyl-sn-glycerol + L-serine = a 1,2-diacyl-sn-glycero-3-phospho-L-serine + CMP + H(+)
- Psd, Phosphatidylserine decarboxylase (COG0688; EC 4.1.1.65): E7745_RS01035 (WP_136408117.1, 381 aa), E7745_RS02800 (WP_107032090.1, 226 aa)
  a 1,2-diacyl-sn-glycero-3-phospho-L-serine + H(+) = a 1,2-diacyl-sn-glycero-3-phosphoethanolamine + CO2
- PgsA, Phosphatidylglycerophosphate synthase (COG0558; EC 2.7.8.5): E7745_RS03580 (WP_124075672.1, 314 aa), E7745_RS03590 (WP_240597552.1, 238 aa)
  a CDP-1,2-diacyl-sn-glycerol + sn-glycerol 3-phosphate = a 1,2-diacyl-sn-glycero-3-phospho-(1'-sn-glycero-3'-phosphate) + CMP + H(+)
- PgpA, Phosphatidylglycerophosphatase A (COG1267; EC 3.1.3.27): E7745_RS03600 (WP_124075670.1, 171 aa)
  a 1,2-diacyl-sn-glycero-3-phospho-(1'-sn-glycero-3'-phosphate) + H2O = a 1,2-diacyl-sn-glycero-3-phospho-(1'-sn-glycerol) + phosphate
- PgpB, Membrane-associated phospholipid phosphatase (COG0671; EC 3.1.3.27): E7745_RS05720 (WP_160631798.1, 280 aa), E7745_RS07825 (WP_240740268.1, 160 aa), E7745_RS12325 (WP_168182132.1, 333 aa)
  a 1,2-diacyl-sn-glycero-3-phospho-(1'-sn-glycero-3'-phosphate) + H2O = a 1,2-diacyl-sn-glycero-3-phospho-(1'-sn-glycerol) + phosphate
Not found in this genome: PlsB (COG2937)

Pathway or system: Phospholipid biosynthesis.
